Pathways of neurodegeneration - multiple diseases - Microcebus murinus (gray mouse lemur) (part 2 of 2)
KEGG pathway mmur05022
Organism: Microcebus murinus (gray mouse lemur) (Eukaryotes > Animals > Mammals > Primates)
Derived from the reference map by orthology, which does not show that the pathway is active here.

Genes:
NDUFV1 (105867420): NADH dehydrogenase [ubiquinone] flavoprotein 1, mitochondrial [K03942; EC 7.1.1.2]
NDUFV2 (105860911): LOW QUALITY PROTEIN: NADH dehydrogenase [ubiquinone] flavoprotein 2, mitochondrial [K03943; EC 7.1.1.2]
NDUFV3 (105879121): NADH dehydrogenase [ubiquinone] flavoprotein 3, mitochondrial isoform X5 [K03944]
105879883: NADH dehydrogenase (ubiquinone) 1 alpha subcomplex subunit 1 [K03945]
109729268: NADH dehydrogenase (ubiquinone) 1 alpha subcomplex subunit 1 [K03945]
NDUFA1 (109730235): NADH dehydrogenase [ubiquinone] 1 alpha subcomplex subunit 1 [K03945]
109731114: NADH dehydrogenase (ubiquinone) 1 alpha subcomplex subunit 1 [K03945]
NDUFA2 (105862566): NADH dehydrogenase [ubiquinone] 1 alpha subcomplex subunit 2 isoform X1 [K03946]
NDUFA3 (105874716): NADH dehydrogenase [ubiquinone] 1 alpha subcomplex subunit 3 [K03947]
COXFA4 (105867259): cytochrome c oxidase subunit NDUFA4 [K03948]
COXFA4L2 (105877970): NADH dehydrogenase [ubiquinone] 1 alpha subcomplex subunit 4-like 2 isoform X1 [K03948]
NDUFA5 (105864152): NADH dehydrogenase [ubiquinone] 1 alpha subcomplex subunit 5 [K03949]
NDUFA6 (105858589): NADH dehydrogenase [ubiquinone] 1 alpha subcomplex subunit 6 [K03950]
NDUFA7 (105885663): NADH dehydrogenase [ubiquinone] 1 alpha subcomplex subunit 7 [K03951]
NDUFA8 (105875144): NADH dehydrogenase [ubiquinone] 1 alpha subcomplex subunit 8 [K03952]
NDUFA9 (105881452): NADH dehydrogenase [ubiquinone] 1 alpha subcomplex subunit 9, mitochondrial [K03953]
NDUFA10 (105866363): NADH dehydrogenase [ubiquinone] 1 alpha subcomplex subunit 10, mitochondrial [K03954]
NDUFAB1 (105879726): acyl carrier protein, mitochondrial [K03955]
105882326: NADH dehydrogenase (ubiquinone) 1 alpha/beta subcomplex 1, acyl-carrier protein [K03955]
NDUFA11 (105869653): NADH dehydrogenase [ubiquinone] 1 alpha subcomplex subunit 11 [K03956]
NDUFB2 (105873243): NADH dehydrogenase [ubiquinone] 1 beta subcomplex subunit 2, mitochondrial [K03958]
NDUFB3 (105856967): NADH dehydrogenase [ubiquinone] 1 beta subcomplex subunit 3 [K03959]
NDUFB4 (105879910): NADH dehydrogenase [ubiquinone] 1 beta subcomplex subunit 4 [K03960]
NDUFB5 (105855817): NADH dehydrogenase [ubiquinone] 1 beta subcomplex subunit 5, mitochondrial [K03961]
NDUFB6 (105871186): NADH dehydrogenase [ubiquinone] 1 beta subcomplex subunit 6 [K03962]
NDUFB7 (105867920): NADH dehydrogenase [ubiquinone] 1 beta subcomplex subunit 7 [K03963]
NDUFB8 (105873650): NADH dehydrogenase [ubiquinone] 1 beta subcomplex subunit 8, mitochondrial isoform X1 [K03964]
105862787: NADH dehydrogenase (ubiquinone) 1 beta subcomplex subunit 9 [K03965]
NDUFB9 (105884392): NADH dehydrogenase [ubiquinone] 1 beta subcomplex subunit 9 isoform X1 [K03965]
NDUFB10 (105859618): NADH dehydrogenase [ubiquinone] 1 beta subcomplex subunit 10 [K03966]
NDUFC1 (105872357): NADH dehydrogenase [ubiquinone] 1 subunit C1, mitochondrial [K03967]
109730487: NADH dehydrogenase (ubiquinone) 1 subunit C1 [K03967]
NDUFC2 (105860083): NADH dehydrogenase [ubiquinone] 1 subunit C2 [K03968]
CHRM1 (105878570): muscarinic acetylcholine receptor M1 [K04129]
CHRM3 (105856501): muscarinic acetylcholine receptor M3 [K04131]
CHRM5 (105859219): muscarinic acetylcholine receptor M5 [K04133]
GPR37 (105884819): prosaposin receptor [K04243]
PPP3CC (105857150): serine/threonine-protein phosphatase 2B catalytic subunit gamma isoform isoform X1 [K04348; EC 3.1.3.16]
PPP3CA (105863295): serine/threonine-protein phosphatase 2B catalytic subunit alpha isoform isoform X1 [K04348; EC 3.1.3.16]
PPP3CB (105868798): serine/threonine-protein phosphatase 2B catalytic subunit beta isoform isoform X1 [K04348; EC 3.1.3.16]
BDNF (105860148): brain-derived neurotrophic factor isoform X1 [K04355]
BRAF (105873244): serine/threonine-protein kinase B-raf isoform X1 [K04365; EC 2.7.11.1]
RAF1 (105882676): RAF proto-oncogene serine/threonine-protein kinase isoform X1 [K04366; EC 2.7.11.1]
MAP2K1 (105868083): dual specificity mitogen-activated protein kinase kinase 1 [K04368; EC 2.7.12.2]
MAP2K2 (105873938): dual specificity mitogen-activated protein kinase kinase 2 [K04369; EC 2.7.12.2]
MAPK6 (105870697): mitogen-activated protein kinase 1/3 [K04371; EC 2.7.11.24]
MAPK3 (105871124): mitogen-activated protein kinase 3 [K04371; EC 2.7.11.24]
MAPK1 (105877796): mitogen-activated protein kinase 1 [K04371; EC 2.7.11.24]
ATF4 (105858535): cyclic AMP-dependent transcription factor ATF-4 [K04374]
MAPT (105863664): microtubule-associated protein tau isoform X1 [K04380]
IL1A (105859191): interleukin-1 alpha isoform X1 [K04383]
AXIN2 (105861654): axin-2 isoform X1 [K04385]
FASLG (105871667): tumor necrosis factor ligand superfamily member 6 [K04389]
FAS (105871657): tumor necrosis factor receptor superfamily member 6 [K04390]
RAC1 (105868254): ras-related C3 botulinum toxin substrate 1 isoform X1 [K04392]
CASP7 (105875340): caspase-7 isoform X1 [K04397; EC 3.4.22.60]
CASP8 (105856959): caspase-8 [K04398; EC 3.4.22.61]
CASP9 (105870442): caspase-9 [K04399; EC 3.4.22.62]
MAP3K10 (105876773): mitogen-activated protein kinase kinase kinase 10 isoform X1 [K04418; EC 2.7.11.25]
MAP3K5 (105857227): mitogen-activated protein kinase kinase kinase 5 isoform X1 [K04426; EC 2.7.11.25]
MAP2K7 (105885655): dual specificity mitogen-activated protein kinase kinase 7 isoform X1 [K04431; EC 2.7.12.2]
MAP2K3 (105856318): dual specificity mitogen-activated protein kinase kinase 3 [K04432; EC 2.7.12.2]
MAP2K6 (105861678): dual specificity mitogen-activated protein kinase kinase 6 isoform X1 [K04433; EC 2.7.12.2]
MAPK8 (105860097): mitogen-activated protein kinase 8 isoform X1 [K04440; EC 2.7.11.24]
MAPK10 (105864291): mitogen-activated protein kinase 8/9/10 (c-Jun N-terminal kinase) [K04440; EC 2.7.11.24]
MAPK9 (105865754): mitogen-activated protein kinase 9 isoform X1 [K04440; EC 2.7.11.24]
MAPK10 (105874790): mitogen-activated protein kinase 10 isoform X1 [K04440; EC 2.7.11.24]
MAPK13 (105861389): mitogen-activated protein kinase 13 [K04441; EC 2.7.11.24]
MAPK14 (105861390): mitogen-activated protein kinase 14 isoform X1 [K04441; EC 2.7.11.24]
MAPK11 (105885016): mitogen-activated protein kinase 11 isoform X1 [K04441; EC 2.7.11.24]
MAPK12 (105885017): mitogen-activated protein kinase 12 [K04441; EC 2.7.11.24]
DDIT3 (105877984): DNA damage-inducible transcript 3 protein [K04452]
PSEN1 (105858213): presenilin-1 [K04505; EC 3.4.23.-]
CAMK2B (105858406): calcium/calmodulin-dependent protein kinase type II subunit beta isoform X1 [K04515; EC 2.7.11.17]
CAMK2G (105868864): calcium/calmodulin-dependent protein kinase type II subunit gamma isoform X1 [K04515; EC 2.7.11.17]
CAMK2D (105879489): calcium/calmodulin-dependent protein kinase type II subunit delta isoform X2 [K04515; EC 2.7.11.17]
CAMK2A (105885735): calcium/calmodulin-dependent protein kinase (CaM kinase) II [K04515; EC 2.7.11.17]
IL1B (105859190): interleukin-1 beta [K04519]
APP (105871215): amyloid beta A4 protein [K04520]
PSEN2 (105863820): presenilin 2 [K04522; EC 3.4.23.-]
SNCA (105876352): alpha-synuclein [K04528]
HTT (105856002): huntingtin isoform X1 [K04533]
105872046: ubiquitin-conjugating enzyme E2 L3 [K04552; EC 2.3.2.23]
UBE2L3 (105877788): ubiquitin-conjugating enzyme E2 L3 [K04552; EC 2.3.2.23]
UBE2L6 (105863161): ubiquitin/ISG15-conjugating enzyme E2 L6 [K04553; EC 2.3.2.23]
UBE2J2 (105877639): ubiquitin-conjugating enzyme E2 J2 isoform X1 [K04554; EC 2.3.2.23]
UBE2G2 (105879653): ubiquitin-conjugating enzyme E2 G2 isoform X1 [K04555; EC 2.3.2.23]
SEPTIN5 (105877731): septin-5 isoform X1 [K04557]
SNCAIP (105884557): synphilin-1 [K04558]
HIP1 (105858827): huntingtin-interacting protein 1 isoform X1 [K04559]
STX1A (105858842): syntaxin-1A isoform X1 [K04560]
SOD1 (105880121): superoxide dismutase [Cu-Zn] [K04565; EC 1.15.1.1]
CCS (105867529): copper chaperone for superoxide dismutase [K04569]
BCL2L1 (105865947): bcl-2-like protein 1 [K04570]
105867140: bcl-2-like protein 1 [K04570]
105870495: bcl-2-like protein 1 [K04570]
NEFL (105880813): neurofilament light polypeptide [K04572]
NEFM (105880807): neurofilament medium polypeptide [K04573]
NEFH (105870907): neurofilament heavy polypeptide isoform X3 [K04574]
ALS2 (105856950): amyotrophic lateral sclerosis 2 protein [K04575]
GRM1 (105864337): metabotropic glutamate receptor 1 [K04603]
GRM5 (105860421): metabotropic glutamate receptor 5 isoform X1 [K04604]
GNAQ (105868697): guanine nucleotide-binding protein G(q) subunit alpha [K04634]
IFT57 (105878036): intraflagellar transport protein 57 [K04638]
HAP1 (105872029): huntingtin-associated protein 1 isoform X1 [K04647]
DCTN1 (105884583): dynactin subunit 1 isoform X7 [K04648]
BID (105861876): BH3-interacting domain death agonist isoform X1 [K04726]
RELA (105878531): transcription factor p65 isoform X1 [K04735]
105862473: caspase 12 [K04741; EC 3.4.22.-]
CHRNA7 (105871313): neuronal acetylcholine receptor subunit alpha-7 [K04809]
CACNA1B (105882232): voltage-dependent N-type calcium channel subunit alpha-1B isoform X1 [K04849]
CACNA1C (105861596): voltage-dependent L-type calcium channel subunit alpha-1C isoform X1 [K04850]
CACNA1D (105875072): voltage-dependent L-type calcium channel subunit alpha-1D isoform X1 [K04851]
CACNA1F (105856433): voltage-dependent L-type calcium channel subunit alpha-1F isoform X1 [K04853]
CACNA1S (105859992): LOW QUALITY PROTEIN: voltage-dependent L-type calcium channel subunit alpha-1S [K04857]
ITPR1 (105869384): LOW QUALITY PROTEIN: inositol 1,4,5-trisphosphate receptor type 1 [K04958]
ITPR2 (105857276): inositol 1,4,5-trisphosphate receptor type 2 isoform X1 [K04959]
ITPR3 (105861402): inositol 1,4,5-trisphosphate receptor type 3 [K04960]
RYR1 (105877018): LOW QUALITY PROTEIN: ryanodine receptor 1 [K04961]
RYR2 (105856500): ryanodine receptor 2 isoform X1 [K04962]
RYR3 (105859221): ryanodine receptor 3 [K04963]
TRPC3 (105882105): short transient receptor potential channel 3 isoform X1 [K04966]
SLC6A3 (105876449): sodium-dependent dopamine transporter isoform X1 [K05036]
TNFRSF1B (105882708): tumor necrosis factor receptor superfamily member 1B [K05141]
GRIA1 (105864722): glutamate receptor 1 isoform X1 [K05197]
GRIA2 (105881765): glutamate receptor 2 isoform X1 [K05198]
GRIA3 (105860711): glutamate receptor 3 isoform X1 [K05199]
GRIA4 (105862465): glutamate receptor 4 isoform X1 [K05200]
GRIN1 (105882219): glutamate receptor ionotropic, NMDA 1 [K05208]
GRIN2A (105882598): glutamate receptor ionotropic, NMDA 2A isoform X1 [K05209]
GRIN2B (105876685): glutamate receptor ionotropic, NMDA 2B [K05210]
GRIN2C (105878912): glutamate receptor ionotropic, NMDA 2C [K05211]
GRIN2D (105865636): glutamate receptor ionotropic, NMDA 2D isoform X1 [K05212]
IL6 (105875882): interleukin-6 [K05405]
TBK1 (105880966): serine/threonine-protein kinase TBK1 isoform X1 [K05410; EC 2.7.11.10]
CSF1 (105864049): macrophage colony-stimulating factor 1 isoform X1 [K05453]
UCHL1 (105872232): ubiquitin carboxyl-terminal hydrolase L1 [K05611; EC 3.4.19.12]
PRNP (105866025): prion protein precursor [K05634]
PARK7 (105886089): protein DJ-1 [K05687; EC 3.5.1.124]
PINK1 (105883977): LOW QUALITY PROTEIN: serine\/threonine-protein kinase PINK1, mitochondrial [K05688; EC 2.7.11.1]
ATP2A1 (105868281): sarcoplasmic/endoplasmic reticulum calcium ATPase 1 isoform X1 [K05853; EC 7.2.2.10]
ATP2A3 (105879218): sarcoplasmic/endoplasmic reticulum calcium ATPase 3 isoform X2 [K05853; EC 7.2.2.10]
ATP2A2 (105880919): sarcoplasmic/endoplasmic reticulum calcium ATPase 2 [K05853; EC 7.2.2.10]
PLCB1 (105861219): 1-phosphatidylinositol 4,5-bisphosphate phosphodiesterase beta-1 [K05858; EC 3.1.4.11]
PLCB2 (105872433): 1-phosphatidylinositol 4,5-bisphosphate phosphodiesterase beta-2 isoform X1 [K05858; EC 3.1.4.11]
PLCB3 (105878468): 1-phosphatidylinositol 4,5-bisphosphate phosphodiesterase beta-3 [K05858; EC 3.1.4.11]
PLCB4 (105880040): 1-phosphatidylinositol 4,5-bisphosphate phosphodiesterase beta-4 [K05858; EC 3.1.4.11]
VDAC1 (105869973): voltage-dependent anion-selective channel protein 1 [K05862]
SLC25A5 (105857293): LOW QUALITY PROTEIN: ADP/ATP translocase 2 [K05863]
105860211: ADP/ATP translocase 2 [K05863]
SLC25A6 (105870811): ADP/ATP translocase 3 [K05863]
SLC25A4 (105882495): ADP/ATP translocase 1 [K05863]
SLC25A31 (105885820): ADP/ATP translocase 4 [K05863]
PPID (105881757): peptidyl-prolyl cis-trans isomerase D [K05864; EC 5.2.1.8]
MFN2 (105882711): mitofusin-2 [K06030; EC 3.6.5.-]
PPP3R1 (105863245): calcineurin subunit B type 1 isoform X1 [K06268]
PPP3R2 (105873751): calcineurin subunit B type 2 [K06268]
ADRM1 (105875718): proteasomal ubiquitin receptor ADRM1 isoform X1 [K06691]
PSMD9 (105880905): 26S proteasome non-ATPase regulatory subunit 9 [K06693]
MTOR (105886039): serine/threonine-protein kinase mTOR isoform X1 [K07203; EC 2.7.11.1]
TUBA4A (105857673): tubulin alpha-4A chain [K07374]
TUBAL3 (105858209): tubulin alpha chain-like 3 [K07374]
105860065: tubulin alpha-8 chain [K07374]
TUBA8 (105861860): tubulin alpha-8 chain [K07374]
105869479: tubulin alpha-1A chain-like isoform X1 [K07374]
TUBA1A (105869496): tubulin alpha-1A chain [K07374]
TUBA1C (105869504): tubulin alpha-1C chain [K07374]
105877774: tubulin alpha-3 chain [K07374]
TUBB (105855398): tubulin beta chain [K07375]
TUBB6 (105860986): tubulin beta-6 chain isoform X1 [K07375]
TUBB4A (105869676): tubulin beta-4A chain [K07375]
105873482: tubulin beta-2A chain isoform X1 [K07375]
TUBB1 (105874513): tubulin beta-1 chain [K07375]
105877917: tubulin beta chain-like [K07375]
TUBB4B (105882254): tubulin beta-4B chain [K07375]
PRPH (105869522): peripherin isoform X1 [K07607]
KRAS (105857286): GTPase KRas isoform X1 [K07827]
NRAS (105878710): GTPase NRas [K07828]
RAB1A (105871537): ras-related protein Rab-1A isoform X1 [K07874]
RAB5A (105881575): ras-related protein Rab-5A [K07887]
105861454: ras-related protein Rab-44-like [K07901]
RAB8A (105867954): ras-related protein Rab-8A [K07901]
RAB39B (105866119): ras-related protein Rab-39B [K07925]
NOX1 (105872951): NADPH oxidase 1 isoform X1 [K08008]
ULK2 (105856303): serine/threonine-protein kinase ULK2 isoform X1 [K08269; EC 2.7.11.1]
ATG13 (105885072): autophagy-related protein 13 isoform X1 [K08331]
PIK3R4 (105872695): phosphoinositide 3-kinase regulatory subunit 4 isoform X1 [K08333; EC 2.7.11.1]
BECN1 (105859442): beclin-1 isoform X1 [K08334]
HTRA2 (105884574): serine protease HTRA2, mitochondrial [K08669; EC 3.4.21.108]
HSD17B10 (105861240): 3-hydroxyacyl-CoA dehydrogenase type-2 [K08683; EC 1.1.1.35, 1.1.1.178]
CYCS (105875906): cytochrome c [K08738]
105876468: cytochrome c [K08738]
105883029: cytochrome c [K08738]
UBB (105861946): polyubiquitin-B [K08770]
105873007: ubiquitin B/C [K08770]
LRRK2 (105884625): leucine-rich repeat serine\/threonine-protein kinase 2 [K08844; EC 2.7.11.1]
ARAF (105862190): serine/threonine-protein kinase A-Raf isoform X1 [K08845; EC 2.7.11.1]
ERN1 (105861700): serine/threonine-protein kinase/endoribonuclease IRE1 isoform X1 [K08852; EC 2.7.11.1, 3.1.26.-]
EIF2AK3 (105876638): eukaryotic translation initiation factor 2-alpha kinase 3 [K08860; EC 2.7.11.1]
CSNK1A1 (105858435): casein kinase I isoform X1 [K08957; EC 2.7.11.1]
CSNK1A1L (105862086): casein kinase I [K08957; EC 2.7.11.1]
CSNK1E (105858613): casein kinase 1, epsilon [K08960; EC 2.7.11.1]
XBP1 (105870895): LOW QUALITY PROTEIN: X-box-binding protein 1 [K09027]
ATF6 (105873568): cyclic AMP-dependent transcription factor ATF-6 alpha [K09054]
TRAP1 (105859713): heat shock protein 75 kDa, mitochondrial [K09488]
HSPA5 (105875192): 78 kDa glucose-regulated protein [K09490; EC 5.6.1.10]
PPIF (105870127): peptidyl-prolyl cis-trans isomerase F, mitochondrial [K09565; EC 5.2.1.8]
KIF5C (105857620): kinesin heavy chain [K10396; EC 5.6.1.3]
KIF5A (105877979): kinesin heavy chain isoform X1 [K10396; EC 5.6.1.3]
KIF5B (105881706): kinesin-1 heavy chain [K10396; EC 5.6.1.3]
105861075: kinesin light chain 1 [K10407]
KLC2 (105867447): kinesin light chain 2 [K10407]
KLC3 (105869527): kinesin light chain 3 isoform X1 [K10407]
KLC4 (105875830): kinesin light chain 4 isoform X1 [K10407]
DNAH8 (105861424): dynein heavy chain 8, axonemal [K10408]
DNAH14 (105863729): LOW QUALITY PROTEIN: dynein heavy chain 14, axonemal [K10408]
DNAH17 (105866712): dynein heavy chain 17, axonemal [K10408]
DNAH1 (105875044): dynein heavy chain 1, axonemal isoform X1 [K10408]
DNAH11 (105875939): dynein heavy chain 11, axonemal [K10408]
DNAH6 (105876574): dynein heavy chain 6, axonemal isoform X1 [K10408]
DNAH2 (105877376): dynein heavy chain 2, axonemal isoform X1 [K10408]
DNAH7 (105877921): dynein heavy chain 7, axonemal isoform X1 [K10408]
DNAH9 (105878285): LOW QUALITY PROTEIN: dynein heavy chain 9, axonemal [K10408]
DNAH10 (105880824): dynein heavy chain 10, axonemal [K10408]
DNAH3 (105885311): dynein heavy chain 3, axonemal [K10408]
DNAH5 (105885375): dynein heavy chain 5, axonemal isoform X1 [K10408]
DNAI1 (105874348): dynein intermediate chain 1, axonemal [K10409]
DNALI1 (105879573): LOW QUALITY PROTEIN: axonemal dynein light intermediate polypeptide 1 [K10410]
DNAL1 (105858419): dynein light chain 1, axonemal isoform X1 [K10411]
DNAL4 (105858621): dynein light chain 4, axonemal isoform X1 [K10412]
DCTN2 (105877983): dynactin subunit 2 isoform X1 [K10424]
DCTN3 (105874344): dynactin subunit 3 isoform X1 [K10425]
DCTN4 (105885876): dynactin subunit 4 isoform X1 [K10426]
DCTN5 (105879725): dynactin subunit 5 [K10427]
DCTN6 (105882061): dynactin subunit 6 [K10428]
MAP1LC3B (105855051): microtubule-associated proteins 1A/1B light chain 3B [K10435]
105863722: microtubule-associated proteins 1A/1B light chain 3C-like [K10435]
MAP1LC3C (105863733): microtubule-associated proteins 1A/1B light chain 3C [K10435]
MAP1LC3A (105865824): microtubule-associated proteins 1A/1B light chain 3A [K10435]
UBE2G1 (105879155): ubiquitin-conjugating enzyme E2 G1 [K10575; EC 2.3.2.23]
UBE2J1 (105863616): ubiquitin-conjugating enzyme E2 J1 isoform X1 [K10578; EC 2.3.2.23]
UBA7 (105874966): ubiquitin-like modifier-activating enzyme 7 isoform X1 [K10698; EC 6.2.1.45]
VAPB (105874525): vesicle-associated membrane protein-associated protein B\/C isoform X1 [K10707]
SEM1 (105867274): 26S proteasome complex subunit DSS1 [K10881]
DNAI2 (105878894): dynein intermediate chain 2, axonemal [K11143]
NDUFB11 (105862994): NADH dehydrogenase [ubiquinone] 1 beta subcomplex subunit 11, mitochondrial [K11351]
NDUFA12 (105877076): NADH dehydrogenase [ubiquinone] 1 alpha subcomplex subunit 12 [K11352]
NDUFA13 (105858346): NADH dehydrogenase [ubiquinone] 1 alpha subcomplex subunit 13 [K11353]
TOMM40 (105869508): mitochondrial import receptor subunit TOM40 homolog [K11518]
TOMM40L (105873552): mitochondrial import receptor subunit TOM40B isoform X1 [K11518]
DERL1 (105859496): derlin-1 isoform X1 [K11519]
CDK5R1 (105855005): cyclin-dependent kinase 5 activator 1 [K11716]
DLG4 (105877910): disks large homolog 4 isoform X1 [K11828]
ATXN3 (105876271): ataxin-3 isoform X1 [K11863; EC 3.4.22.-]
PTGS2 (105855505): prostaglandin G/H synthase 2 isoform X1 [K11987; EC 1.14.99.1]
CHMP2B (105859315): charged multivesicular body protein 2b [K12192]
TANK (105855035): TRAF family member-associated NF-kappa-B activator isoform X1 [K12650]
FUS (105871040): RNA-binding protein FUS [K13098]
NOS1 (105866961): nitric oxide synthase, brain isoform X1 [K13240; EC 1.14.13.39]
NOS2 (105857991): nitric oxide synthase, inducible isoform X1 [K13241; EC 1.14.13.39]
VCP (105874327): transitional endoplasmic reticulum ATPase [K13525]
BAK1 (105861442): bcl-2 homologous antagonist/killer isoform X1 [K14021]
SQSTM1 (105885196): sequestosome-1 isoform X1 [K14381]
VDAC2 (105866328): voltage-dependent anion-selective channel protein 2 isoform X1 [K15040]
VDAC3 (105878143): voltage-dependent anion-selective channel protein 3 isoform X1 [K15041]
PDYN (105866102): proenkephalin-B [K15840]
ACTR1A (105874296): alpha-centractin [K16575]
ACTR1B (105883658): beta-centractin [K16575]
105860188: LOW QUALITY PROTEIN: actin-related protein 10-like [K16576]
ACTR10 (105882889): actin-related protein 10 [K16576]
RB1CC1 (105885261): RB1-inducible coiled-coil protein 1 isoform X1 [K17589]
ZFYVE1 (105858144): zinc finger FYVE domain-containing protein 1 isoform X1 [K17603]
ATG14 (105867661): beclin 1-associated autophagy-related key regulator isoform X1 [K17889]
ATG2A (105878494): autophagy-related protein 2 homolog A isoform X1 [K17906]
ATG2B (105885803): autophagy-related protein 2 homolog B isoform X1 [K17906]
WIPI1 (105861685): WD repeat domain phosphoinositide-interacting protein 1 [K17908]
WIPI2 (105868428): WD repeat domain phosphoinositide-interacting protein 2 isoform X1 [K17908]
AMBRA1 (105885026): activating molecule in BECN1-regulated autophagy protein 1 isoform X1 [K17985]
SPG11 (105872541): spatacsin isoform X1 [K19026]
PRKCB (105879718): protein kinase C beta type isoform X1 [K19662; EC 2.7.11.13]
PRKCG (105874723): protein kinase C gamma type [K19663; EC 2.7.11.13]
AGER (105858148): advanced glycosylation end product-specific receptor isoform X1 [K19722]
ATG101 (105870326): autophagy-related protein 101 [K19730]
OPTN (105871996): optineurin isoform X1 [K19946]
SIGMAR1 (105874342): sigma non-opioid intracellular receptor [K20719]
MCU (105870162): calcium uniporter protein, mitochondrial [K20858]
NRBF2 (105870250): nuclear receptor-binding factor 2 isoform X1 [K21246]
MFN1 (105855819): mitofusin-1 [K21356; EC 3.6.5.-]
ULK1 (105879455): serine/threonine-protein kinase ULK1 [K21357; EC 2.7.11.1]
CYBB (105855598): cytochrome b-245 heavy chain [K21421; EC 1.-.-.-]
NOX4 (105865101): NADPH oxidase 4 [K21423; EC 1.6.3.-]
FIG4 (105864956): LOW QUALITY PROTEIN: polyphosphoinositide phosphatase [K22913; EC 3.1.3.-]
TARDBP (105886045): TAR DNA-binding protein 43 [K23600]
C9orf72 (105871179): protein C9orf72 homolog [K23609]
WDR41 (105856525): WD repeat-containing protein 41 isoform X1 [K23610]
SMCR8 (105861975): Smith-Magenis syndrome chromosomal region candidate gene 8 protein [K23611]
ATXN1L (105858963): ataxin-1 [K23616]
ATXN1 (105865136): ataxin-1 [K23616]
ATXN2L (105868279): ataxin-2 [K23625]
ATXN2 (105878691): ataxin-2 [K23625]
SPTBN2 (105867459): spectrin beta chain, non-erythrocytic 2 isoform X1 [K23932]
